Gut microbiome atlas model msp_0656, a genome-scale metabolic model of Succinatimonas sp. UBA2849 & sp. CAG:777 (metagenomic species pangenome msp_0656): subsystems with one or two reactions
The model file names no subsystems; reactions are grouped by the subsystem or pathway that their identifiers have in BiGG, VMH, KEGG or MetaCyc, so a group may be only a fragment of its pathway.

- H2O + PPi → 2 Phosphate + 2 H+ in the cytosol. Pyrophosphate phosphohydrolase (EC 3.6.1.1), no gene assigned.
Subsystem: (aminomethyl)phosphonate degradation

- NAD + CoA + Pyruvate → NADH + CO2 + Acetyl-CoA in the cytosol. pyruvate:NAD+ 2-oxidoreductase (CoA-acetylating) (EC 1.2.4.1, 1.8.1.4, 2.3.1.12, 1.2.1.51), no gene assigned.
Subsystem: pyruvate fermentation to acetate and lactate I

- H2O + GTP → Formate + H+ + 7,8-Dihydroneopterin 3'-triphosphate in the cytosol. GTP 7,8-8,9-dihydrolase (EC 3.5.4.16), no gene assigned.
Subsystem: superpathway of chorismate metabolism

- MTTL + O-Acetyl-L-homoserine → Acetate + L-Methionine + H+ in the cytosol. O-Acetyl-L-homoserine acetate-lyase (adding methanethiol) (EC 2.5.1.49, 4.2.99.10), no gene assigned.
Subsystem: S-methyl-5-thio-alpha-D-ribose 1-phosphate degradation II

- 2 Farnesyldiphosphate → PPi + Presqualene diphosphate in the cytosol. Farnesyl-diphosphate:farnesyl-diphosphate farnesyltransferase (EC 2.5.1.21), no gene assigned.
- NADPH + H+ + Presqualene diphosphate → NADP + PPi + Supraene in the cytosol. Presqualene diphosphate:farnesyl-diphosphate farnesyltransferase (EC 2.5.1.21), no gene assigned.
Subsystem: Steroid biosynthesis

- Phosphoenolpyruvate + Glycerone → Pyruvate + Glycerone-phosphate in the cytosol. Phosphoenolpyruvate:glycerone phosphotransferase (EC 2.7.1.121), no gene assigned.
Subsystem: glycerol degradation V

- D-fructose-6-phosphate + Glyceraldehyde3-phosphate ⇌ D-Xylulose5-phosphate + D-Erythrose4-phosphate in the cytosol. D-Fructose 6-phosphate:D-glyceraldehyde-3-phosphate glycolaldehyde (EC 2.2.1.1), no gene assigned.
- Sedoheptulose 1,7-bisphosphate ⇌ Glycerone-phosphate + D-Erythrose4-phosphate in the cytosol. Sedoheptulose 1,7-bisphosphate D-glyceraldehyde-3-phosphate-lyase (EC 4.1.2.13), no gene assigned.
Subsystem: Carbon fixation in photosynthetic organisms

- H2O + Inositol 1-phosphate → Phosphate + H+ + L-Inositol in the cytosol. myo-Inositol 1-phosphate phosphahydrolase (EC 3.1.3.25), no gene assigned.
- H2O + Inositol 4-phosphate → Phosphate + H+ + L-Inositol in the cytosol. myo-Inositol 4-phosphate phosphahydrolase (EC 3.1.3.25), no gene assigned.
Subsystem: Inositol phosphate metabolism

- HMG-CoA ⇌ Acetyl-CoA + Acetoacetate in the cytosol. (S)-3-Hydroxy-3-methylglutaryl-CoA acetoacetate-lyase (EC 4.1.3.4), no gene assigned.
Subsystem: Synthesis and degradation of ketone bodies

- NAD + 2,3-Dihydroxy-2,3-dihydrobenzoate → NADH + H+ + 2,3-Dihydroxybenzoate in the cytosol. 2,3-dihydro-2,3-dihydroxybenzoate:NAD+ oxidoreductase (EC 1.3.1.28), no gene assigned.
Subsystem: Biosynthesis of siderophore group nonribosomal peptides

- D-Arabinose5-phosphate ⇌ D-Ribulose5-phosphate in the cytosol. D-Arabinose-5-phosphate ketol-isomerase (EC 5.3.1.13), no gene assigned.
Subsystem: superpathway of (Kdo)2-lipid A biosynthesis

- UDP-galactose + Undecaprenylphosphate ⇌ UMP + alpha-D-Galactosyl-diphosphoundecaprenol in the cytosol. UDP galactose:undecaprenyl-phosphate galactose phosphotransferase (EC 2.7.8.6), no gene assigned.
Subsystem: succinoglycan biosynthesis

- NADH + H+ + 5-Dehydrogluconate → NAD + GLCN in the cytosol. D-Gluconate:NAD+ 5-oxidoreductase (EC 1.1.1.69), no gene assigned.
- NADPH + H+ + 5-Dehydrogluconate → NADP + GLCN in the cytosol. D-Gluconate:NADP+ 5-oxidoreductase (EC 1.1.1.69), no gene assigned.
Subsystem: L-idonate degradation

- ATP + Sedoheptulose7-phosphate → ADP + Sedoheptulose 1,7-bisphosphate in the cytosol. ATP:Sedoheptulose 7-phosphate 1-phosphotransferase (EC 2.7.1.11), no gene assigned.
Subsystem: sedoheptulose bisphosphate bypass

- Pyruvate + L-Aspartate4-semialdehyde → 2 H2O + H+ + Dihydrodipicolinate in the cytosol. L-Aspartate-4-semialdehyde hydro-lyase (adding pyruvate and (EC 4.2.1.52), no gene assigned.
Subsystem: L-lysine biosynthesis I

- ATP + CoA + Itaconate ⇌ ADP + Phosphate + Itaconyl-CoA in the cytosol. Itaconate:CoA ligase (ADP-forming) (EC 6.2.1.5), no gene assigned.
Subsystem: C5-Branched dibasic acid metabolism

- ATP + CoA + H+ + 4-Hydroxyphenylacetate → PPi + AMP + 4-Hydroxyphenylacetyl-CoA in the cytosol. 4-Hydroxyphenylacetate:CoA ligase (AMP-forming) (EC 6.2.1.30, 6.2.1.-), no gene assigned.
Subsystem: Tyrosine metabolism

- NADH + H+ + 3alpha,12alpha-Dihydroxy-7-oxo-5beta-cholanate → NAD + Cholate in the cytosol. 3alpha,7alpha,12alpha-Trihydroxy-5beta-cholanate:NAD+ (EC 1.1.1.159), no gene assigned.
Subsystem: glycocholate metabolism (bacteria)

- 2 H2O + 3-Indoleacetonitrile ⇌ NH3 + Indoleacetate in the cytosol. 3-Indoleacetonitrile aminohydrolase (EC 3.5.5.1), no gene assigned.
- H2O + Indole-3-acetamide → NH3 + Indoleacetate in the cytosol. Indole-3-acetamide amidohydrolase (EC 3.5.1.4), no gene assigned.
Subsystem: Tryptophan metabolism

- HCN + Mercaptopyruvate ⇌ Pyruvate + H+ + Thiocyanate in the cytosol. 3-mercaptopyruvate:cyanide sulfurtransferase (EC 2.8.1.2), no gene assigned.
Subsystem: L-cysteine degradation III

- O-Acetyl-L-serine + Selenide ⇌ Acetate + H+ + Selenocysteine in the cytosol. O3-Acetyl-L-serine acetate-lyase (adding hydrogen sulfide) (EC 2.5.1.47), no gene assigned.
Subsystem: superpathway of seleno-compound metabolism

- H2O + Leukotriene C4 ⇌ L-Glutamate + LTD4 in the cytosol. (5-Glutamyl)-peptide:amino-acid 5-glutamyltransferase (EC 2.3.2.2), no gene assigned.
Subsystem: arachidonate metabolites biosynthesis

- H2O + Estrone 3-sulfate → Sulfate + H+ + Estrone in the cytosol. Estrone 3-sulfate sulfohydrolase (EC 3.1.6.1), no gene assigned.
Subsystem: Steroid hormone biosynthesis

- H2O + NADP + 2,4-Diaminopentanoate ⇌ NADPH + NH3 + H+ + 2-Amino-4-oxopentanoate in the cytosol. D-threo-2,4-diaminopentanoate:NADP+ oxidoreductase(phosphorylating) (EC 1.2.1.12, 1.4.1.12), no gene assigned.
Subsystem: D-Arginine and D-ornithine metabolism

- 2-Oxoglutarate + dTDP-4-amino-4,6-dideoxy-D-galactose → L-Glutamate + dTDP-4-oxo-6-deoxy-D-glucose in the cytosol. dTDP-4-amino-4,6-dideoxy-D-galactose:2-oxoglutarate aminotransferase (EC 2.6.1.59, 2.6.1.33), no gene assigned.
Subsystem: enterobacterial common antigen biosynthesis

- H2O + 3-Ketolactose → beta-D-Glucose + 3-Keto-beta-D-galactose in the cytosol. 3-Ketolactose galactohydrolase (EC 3.2.1.23), no gene assigned.
Subsystem: lactose degradation II

- H2O + Chloroacetic acid ⇌ H+ + Cl- + Glycolate in the cytosol. Chloroacetic acid halidohydrolase (EC 3.8.1.2, 3.8.1.3), no gene assigned.
Subsystem: Chlorocyclohexane and chlorobenzene degradation

- H2O + Acrylamide → NH3 + Acrylate in the cytosol. AMID5 (EC 3.5.1.4), no gene assigned.
- NH3 + PACT → 2 H2O + H+ + Benzyl cyanide in the cytosol. phenylacetonitrile aminohydrolase (EC 3.5.5.1), no gene assigned.
Subsystem: Styrene degradation

- NADPH + H+ + Acetoacetyl-CoA → NADP + 3-Hydroxybutanoyl-CoA in the cytosol. (S)-3-Hydroxybutanoyl-CoA:NADP+ oxidoreductase (EC 1.1.1.157), no gene assigned.
Subsystem: acetyl-CoA fermentation to butanoate II

- NADH + FMN + H+ → NAD + FMNH2 in the cytosol. FMNH2:NAD+ oxidoreductase (EC 1.5.1.29), no gene assigned.
- NADPH + FMN + H+ → NADP + FMNH2 in the cytosol. FMNH2:NADP+ oxidoreductase (EC 1.5.1.29), no gene assigned.
Subsystem: Butirosin and neomycin biosynthesis

- NADPH + H+ + 2 Farnesyldiphosphate → NADP + 2 PPi + Supraene in the cytosol. Squalene synthase (EC 2.5.1.21), no gene assigned.
Subsystem: superpathway of ergosterol biosynthesis I

- ribose-5-phosphate + Aminofructose 6-phosphate → Sedoheptulose7-phosphate + Iminoerythrose 4-phosphate in the cytosol. sedoheptulose-7-phosphate:D-glyceraldehyde-3-phosphate (EC 2.2.1.1), no gene assigned.
Subsystem: Biosynthesis of ansamycins

- H+ + Pyridoxamine phosphate + dTDP 1-ester with (6R)-5,6-dihydro-4-hydroxy-6-methyl-5-oxo-2H-pyran ⇌ Pyridoxal phosphate + dTDP-3-amino-2,3,6-trideoxy-D-threo-hexopyranos-4-ulose in the cytosol. rxn04480, no gene assigned.
Subsystem: Biosynthesis of vancomycin group antibiotics

- Acetate + Quinol → H2O + 4-Hydroxyphenylacetate in the cytosol. aryl-ester hydrolase (EC 3.1.1.2), no gene assigned.
Subsystem: Bisphenol degradation

- NADP + 1,2-Dihydronaphthalene-1,2-diol → NADPH + H+ + 1,2-Naphthalenediol in the cytosol. 1,2-Dihydronaphthalene-1,2-diol dehydrogenase (EC 1.3.1.20), no gene assigned.
Subsystem: Metabolism of xenobiotics by cytochrome P450

- S-Adenosyl-homocysteine + H+ + Precorrin 2 → S-Adenosyl-L-methionine + Precorrin 1 in the cytosol. S-adenosyl-L-methionine:precorrin-1 C-methyltransferase (EC 2.1.1.107), no gene assigned.
- S-Adenosyl-homocysteine + H+ + Precorrin 1 → S-Adenosyl-L-methionine + UroporphyrinogenIII in the cytosol. S-adenosyl-L-methionine:uroporphyrinogen-III C-methyltransferase (EC 2.1.1.107), no gene assigned.
Subsystem: adenosylcobalamin biosynthesis II (aerobic)

- NAD + Tetrahydropteridine → NADH + H+ + Dihydropteridine in the cytosol. 5,6,7,8-tetrahydropteridine:NADH+ oxidoreductase (EC 1.5.1.34), no gene assigned.
- NADP + Tetrahydropteridine → NADPH + H+ + Dihydropteridine in the cytosol. 5,6,7,8-tetrahydropteridine:NADPH+ oxidoreductase (EC 1.5.1.34), no gene assigned.
Subsystem: tetrahydropteridine recycling

- ATP + CoA + H+ + Myristic acid → PPi + AMP + Myristoyl-CoA in the cytosol. fatty-acid--CoA ligase (tetradecanoate) (EC 6.2.1.3), no gene assigned.
Subsystem: long-chain fatty acid activation

- GDP-mannose + Dolichyl phosphate ⇌ GDP + Dolichyl phosphate D-mannose in the cytosol. GDPmannose:dolichyl-phosphate O-beta-D-mannosyltransferase (EC 2.4.1.83), no gene assigned.
Subsystem: N-Glycan biosynthesis

- S-Ribosylhomocysteine → Homocysteine + 4-5-dihydroxy-2-3-pentanedione in the cytosol. S-(5-deoxy-D-ribos-5-yl)-L-homocysteine homocysteine-lyase (EC 4.4.1.21), no gene assigned.
Subsystem: S-adenosyl-L-methionine cycle I

- Acyl-CoA + 1-Alkyl-sn-glycero-3-phosphate → CoA + 2-Acyl-1-alkyl-sn-glycero-3-phosphate in the cytosol. Acetyl-CoA:1-alkyl-sn-glycero-3-phosphate 2-O-acetyltransferase (EC 2.3.1.51), no gene assigned.
Subsystem: Ether lipid metabolism

- H2O + GM2 → N-Acetyl-D-chondrosamine + GM3 in the cytosol. N-Acetyl-D-galactosaminyl-(N-acetylneuraminyl)-D-galactosyl-D- (EC 3.2.1.52), no gene assigned.
Subsystem: Glycosphingolipid biosynthesis - ganglio series

- H2O + Penam → H+ + Penicilloic acid in the cytosol. Penicillin hydrolase (EC 3.5.2.6), no gene assigned.
Subsystem: Penicillin and cephalosporin biosynthesis

- 2 ATP + NH3 + H2CO3 → 2 ADP + Phosphate + H+ + Carbamoylphosphate in the cytosol. rxn07456 (EC 6.3.5.5), no gene assigned.
Subsystem: UREA CYCLE

- H2O + Ala-Ala ⇌ 2 D-Alanine in the cytosol. D-Ala-D-Ala dipeptidase (EC 3.4.13.22, 3.4.17.14), no gene assigned.
Subsystem: vancomycin resistance I

- H2O + L-Galactose 1-phosphate → Phosphate + H+ + L-Galactose in the cytosol. rxn07489 (EC 3.1.3.-), no gene assigned.
Subsystem: Ascorbate and aldarate metabolism

- NADPH + H+ + 3-Oxostearoyl-CoA → NADP + 3-Hydroxystearoyl-CoA in the cytosol. rxn07573 (EC 1.1.1.-), no gene assigned.
Subsystem: Biosynthesis of unsaturated fatty acids

- NAD + CoA + 2-Oxoglutarate → NADH + CO2 + Succinyl-CoA in the cytosol. 2-Oxogluterate dehydrogenase (EC 1.2.4.2, 1.8.1.4, 2.3.1.61), no gene assigned.
Subsystem: superpathway of cytosolic glycolysis (plants), pyruvate dehydrogenase and TCA cycle

- NADH + H+ + (2E)-Hexadecenoyl-[acp] → NAD + Palmitoyl-ACP in the cytosol. enoyl-[acyl-carrier-protein] reductase (NADH) (n-C16:0) (EC 1.3.1.9), no gene assigned.
Subsystem: superpathway of fatty acid biosynthesis II (plant)

- NADPH + H+ + 2-Aceto-2-hydroxybutanoate → NADP + 2,3-Dihydroxy-3-methylvalerate in the cytosol. ketol-acid reductoisomerase (2-Acetolactate) (EC 1.1.1.86), no gene assigned.
Subsystem: superpathway of branched chain amino acid biosynthesis

- Acetyl-CoA + Spermidine → CoA + H+ + N1-Acetylspermidine in the cytosol. Spermidine acetyltransferase (EC 2.3.1.57), no gene assigned.
Subsystem: spermine and spermidine degradation I

- Glycerol-3-phosphate + strcoa → CoA + 1-octadecanoyl-sn-glycerol 3-phosphate in the cytosol. stearoyl-glycerol-3-phosphate O-acyltransferase (EC 2.3.1.15), no gene assigned.
Subsystem: superpathway of phospholipid biosynthesis I (bacteria)

- Leukotriene C4 + Amino acid ⇌ LTD4 + 5-L-Glutamyl amino acid in the cytosol. (5-Glutamyl)-peptide:amino-acid 5-glutamyltransferase (EC 2.3.2.2), no gene assigned.
Subsystem: Arachidonic acid metabolism

- NADPH + H+ + 1,5-Anhydro-D-fructose → NADP + 1,5-Anhydro-D-mannitol in the cytosol. 1,5-anhydro-D-mannitol:NADP+ oxidoreductase (EC 1.1.1.292), no gene assigned.
Subsystem: 1,5-anhydrofructose degradation

- NADPH + O2 + H+ + 3alpha,7alpha-Dihydroxy-5beta-cholestan-26-al ⇌ H2O + NADP + 3alpha,7alpha-Dihydroxy-5beta-cholestanate in the cytosol. 3alpha,7alpha-dihydroxy-5beta-cholestanate,NADPH:oxygenoxidoreductase (26-hydroxylating) (EC 1.14.13.15), no gene assigned.
Subsystem: Primary bile acid biosynthesis

- Acetyl-CoA + Demethylphosphinothricin ⇌ CoA + N-Adpt in the cytosol. acetyl-CoA:demethylphosphinothricin N-acetyltransferase (EC 2.3.1.-, 2.3.1.183), no gene assigned.
Subsystem: Phosphonate and phosphinate metabolism

- H2O + O2 + S-Sulfanylglutathione → GSH + Sulfite in the cytosol. S-sulfanylglutathione:oxygen oxidoreductase (EC 1.13.11.18), no gene assigned.
Subsystem: sulfide oxidation III (persulfide dioxygenase)

- NADP + L-Sorbosonate ⇌ NADPH + H+ + 2,5-diketo-D-gluconate in the cytosol. 2-dehydro-L-idonate:NADP+ 5-oxidoreductase (EC 1.1.1.274), no gene assigned.
Subsystem: ketogluconate metabolism

- ADP [cytosol] + Phosphate [cytosol] + 4 H+ [extracellularC] → H2O [cytosol] + ATP [cytosol] + 3 H+ [cytosol]. ATP synthase (four protons for one ATP) (periplasm) (EC 3.6.3.14, 7.1.2.2), no gene assigned.
Subsystem: ATP biosynthesis

- ADP + Phosphate + Isovaleryl-CoA → ATP + CoA + Isovaleric acid in the cytosol. 4-Methyl-2-oxopentanoate:NAD+ oxidoreductase (EC 1.2.1.25), no gene assigned.
Subsystem: L-leucine degradation I